A KEGG organism pathway
Organism: Caproicibacterium argilliputei (Prokaryotes > Bacteria > Clostridia > Caproicibacterium)
Derived from the reference map by orthology, which does not show that the pathway is active here.
Only part of this genome's gene assignments is listed here.

## Reactions
  4-Aminobutanoate <=> Succinate semialdehyde. 4-Aminobutanoate + 2-Oxoglutarate <=> Succinate semialdehyde + L-Glutamate (R01648, EC 2.6.1.19). Catalysed by 4-aminobutyrate aminotransferase / (S)-3-amino-2-methylpropionate transaminase / 5-aminovalerate transaminase: PXC00_04560.
  L-Glutamate <=> Ammonia + 2-Oxoglutarate. L-Glutamate + NADP+ + H2O <=> 2-Oxoglutarate + Ammonia + NADPH + H+ (R00248, EC 1.4.1.13, 1.4.1.4). Catalysed by glutamate dehydrogenase (NADP+): gdhA (PXC00_05560); glutamate synthase (NADPH) small chain: gltA (PXC00_07230).
  L-Glutamine + 2-Oxoglutarate => L-Glutamate. 2 L-Glutamate + NADP+ <=> L-Glutamine + 2-Oxoglutarate + NADPH + H+ (R00114, EC 1.4.1.13). Catalysed by glutamate synthase (NADPH) small chain: gltA.
  L-Glutamate => L-Glutamine. ATP + L-Glutamate + Ammonia <=> ADP + Orthophosphate + L-Glutamine (R00253, EC 6.3.1.2). Catalysed by glutamine synthetase: PXC00_10045, PXC00_10075, PXC00_10330.
  L-Glutamine => Ammonia + L-Glutamate. L-Glutamine + H2O <=> L-Glutamate + Ammonia (R00256, EC 6.3.5.5). Catalysed by carbamoyl-phosphate synthase large subunit: carB (PXC00_05580); carbamoyl-phosphate synthase small subunit: PXC00_05575.
  L-Glutamine => Carbamoyl phosphate. 2 ATP + L-Glutamine + HCO3- + H2O <=> 2 ADP + Orthophosphate + L-Glutamate + Carbamoyl phosphate (R00575, EC 6.3.5.5). Catalysed by carbamoyl-phosphate synthase large subunit: carB; carbamoyl-phosphate synthase small subunit: PXC00_05575.
  L-Glutamine => D-Glucosamine 6-phosphate. L-Glutamine + D-Fructose 6-phosphate <=> L-Glutamate + D-Glucosamine 6-phosphate (R00768, EC 2.6.1.16). Catalysed by glutamine---fructose-6-phosphate transaminase (isomerizing): glmS (PXC00_11685).
  L-Glutamine => 5-Phosphoribosylamine. 5-Phosphoribosylamine + Diphosphate + L-Glutamate <=> L-Glutamine + 5-Phospho-alpha-D-ribose 1-diphosphate + H2O (R01072, EC 2.4.2.14). Catalysed by amidophosphoribosyltransferase: purF (PXC00_05590).
  L-Aspartate => Oxaloacetate. L-Aspartate + H2O + Oxygen <=> Oxaloacetate + Ammonia + Hydrogen peroxide (R00357, EC 1.4.3.16). Catalysed by L-aspartate oxidase: PXC00_09345.
  L-Asparagine => L-Aspartate. L-Asparagine + H2O <=> L-Aspartate + Ammonia (R00485, EC 3.5.1.1). Catalysed by L-asparaginase: PXC00_06650.
  L-Aspartate <=> L-Asparagine. ATP + L-Aspartate + L-Glutamine + H2O <=> AMP + Diphosphate + L-Asparagine + L-Glutamate (R00578, EC 6.3.5.4). Catalysed by asparagine synthase (glutamine-hydrolysing): asnB (PXC00_07925).
  L-Aspartate => N6-(1,2-Dicarboxyethyl)-AMP. GTP + IMP + L-Aspartate <=> GDP + Orthophosphate + N6-(1,2-Dicarboxyethyl)-AMP (R01135, EC 6.3.4.4). Catalysed by adenylosuccinate synthase: PXC00_05600.
  N6-(1,2-Dicarboxyethyl)-AMP => Fumarate. N6-(1,2-Dicarboxyethyl)-AMP <=> Fumarate + AMP (R01083, EC 4.3.2.2). Catalysed by adenylosuccinate lyase: purB (PXC00_05595).
  L-Aspartate => N-Carbamoyl-L-aspartate. Carbamoyl phosphate + L-Aspartate <=> Orthophosphate + N-Carbamoyl-L-aspartate (R01397, EC 2.1.3.2). Catalysed by aspartate carbamoyltransferase catalytic subunit: pyrB (PXC00_05160); aspartate carbamoyltransferase regulatory subunit: PXC00_05165.
  L-Aspartate => N-(L-Arginino)succinate. ATP + L-Citrulline + L-Aspartate <=> AMP + Diphosphate + N-(L-Arginino)succinate (R01954, EC 6.3.4.5). Catalysed by argininosuccinate synthase: PXC00_13275.
  N-(L-Arginino)succinate => Fumarate. N-(L-Arginino)succinate <=> Fumarate + L-Arginine (R01086, EC 4.3.2.1). Catalysed by argininosuccinate lyase: argH (PXC00_13505).

This pathway is Alanine, aspartate and glutamate metabolism - Caproicibacterium argilliputei.
KEGG pathway carl00250
Class: Metabolism > Amino acid metabolism
